One subsystem of EMBL GEMs Paenibacillus naphthalenovorans 32O Y, a genome-scale metabolic model of Paenibacillus naphthalenovorans 32O Y: 80 reactions and 105 genes.
The model file names no subsystems; reactions are grouped by the subsystem or pathway that their identifiers have in BiGG, VMH, KEGG or MetaCyc, so a group may be only a fragment of its pathway.

1. 2 Phosphoglycolate transport inout via proton symport
   H+ [extracellular space] + 2-Phosphoglycolate [extracellular space] <=> 2-Phosphoglycolate [cytosol] + H+ [cytosol]

2. 3  AMP transport inout via proton symport
   3'-AMP [extracellular space] + H+ [extracellular space] <=> H+ [cytosol] + 3'-AMP [cytosol]

3. 3  CMP transport in via proton symport
   3'-cmp [extracellular space] + H+ [extracellular space] <=> H+ [cytosol] + 3'-cmp [cytosol]

4. Guanosine 3  phsophate transport inout via proton symport
   3'-GMP [extracellular space] + H+ [extracellular space] <=> H+ [cytosol] + 3'-GMP [cytosol]

5. 3  UMP transport in via proton symport
   3'-UMP [extracellular space] + H+ [extracellular space] <=> H+ [cytosol] + 3'-UMP [cytosol]

6. L arabinitol transport via passive diffusion
   L Arabinitol [extracellular space] <=> L Arabinitol [cytosol]

7. L-arabinose transport via ABC system, EC 3.6.3.17
   ATP [cytosol] + H2O [cytosol] + L-Arabinose [extracellular space] => ADP [cytosol] + L-Arabinose [cytosol] + H+ [cytosol] + Phosphate [cytosol]
   Genes: WP_062410436.1 or (WP_062410412.1 and WP_062410640.1 and WP_062411114.1)

8. L-arabinose transport via proton symport
   L-Arabinose [extracellular space] + H+ [extracellular space] <=> L-Arabinose [cytosol] + H+ [cytosol]
   Genes: WP_062406262.1

9. R R  butanediol transport
   R R 2 3 Butanediol [cytosol] <=> R R 2 3 Butanediol [extracellular space]

10. Butanesulfonate transport via ABC system
   ATP [cytosol] + H2O [cytosol] + Butanesulfonate [extracellular space] => ADP [cytosol] + H+ [cytosol] + Phosphate [cytosol] + Butanesulfonate [cytosol]
   Genes: WP_062407325.1 and WP_062407327.1 and WP_062409159.1

11. Calcium efflux  via ABC system, EC 3.6.3, 3.6.3.8
   ATP [cytosol] + Calcium [cytosol] + H2O [cytosol] => ADP [cytosol] + H+ [cytosol] + Phosphate [cytosol] + Calcium [extracellular space]
   Genes: WP_062407862.1

12. Calcium transport inout via proton antiporter
   Calcium [cytosol] + H+ [extracellular space] <=> H+ [cytosol] + Calcium [extracellular space]
   Genes: WP_062407837.1

13. Cadminum transport out via antiport
   Cadmium [cytosol] + H+ [extracellular space] + Potassium [extracellular space] => H+ [cytosol] + Potassium [cytosol] + Cadmium [extracellular space]
   Genes: WP_082660907.1

14. Choline transport via ABC system
   ATP [cytosol] + H2O [cytosol] + Choline [extracellular space] => ADP [cytosol] + Choline [cytosol] + H+ [cytosol] + Phosphate [cytosol]
   Genes: (WP_062410625.1 and WP_062410627.1) or (WP_062408193.1 and WP_062408197.1 and WP_062408199.1 and WP_062410626.1)

15. Choline sulfate transport in via ABC system
   ATP [cytosol] + H2O [cytosol] + Choline sulfate [extracellular space] => ADP [cytosol] + H+ [cytosol] + Phosphate [cytosol] + Choline sulfate [cytosol]
   Genes: WP_062408193.1 and WP_062408197.1 and WP_062408199.1 and WP_062410626.1

16. Citrate transport in via Ni complex
   Citrate [extracellular space] + H+ [extracellular space] + Nickel [extracellular space] => Citrate [cytosol] + H+ [cytosol] + Nickel [cytosol]

17. L-carnitine transport via ABC system
   ATP [cytosol] + H2O [cytosol] + L-Carnitine [extracellular space] => ADP [cytosol] + L-Carnitine [cytosol] + H+ [cytosol] + Phosphate [cytosol]
   Genes: (WP_062410625.1 and WP_062410627.1) or (WP_062408193.1 and WP_062408197.1 and WP_062408199.1 and WP_062410626.1)

18. Chromate transport out via proton antiport
   H+ [extracellular space] + Chromate [cytosol] => H+ [cytosol] + Chromate [extracellular space]
   Genes: WP_062406334.1 or WP_082660583.1

19. Cytosine transport in via proton symport
   Cytosine [extracellular space] + H+ [extracellular space] => Cytosine [cytosol] + H+ [cytosol]
   Genes: WP_062410020.1

20. Crotonobetaine transport in via ABC system
   ATP [cytosol] + H2O [cytosol] + Crotonobetaine [extracellular space] => ADP [cytosol] + Crotonobetaine [cytosol] + H+ [cytosol] + Phosphate [cytosol]
   Genes: WP_062408193.1 and WP_062408197.1 and WP_062408199.1 and WP_062410626.1

21. Copper export via ATPase, EC 3.6.3.4
   ATP [cytosol] + Cu2+ [cytosol] + H2O [cytosol] => ADP [cytosol] + H+ [cytosol] + Phosphate [cytosol] + Cu2+ [extracellular space]
   Genes: WP_062409459.1 or WP_082660844.1

22. Cys Gly transport in via symport
   Cys-Gly [extracellular space] + H+ [extracellular space] => Cys-Gly [cytosol] + H+ [cytosol]

23. Dextrin transport in via proton symport
   H+ [extracellular space] + Dextrin [extracellular space] => H+ [cytosol] + Dextrin [cytosol]

24. Ethanesulfonate transport via ABC system
   ATP [cytosol] + H2O [cytosol] + Ethanesulfonate [extracellular space] => ADP [cytosol] + H+ [cytosol] + Phosphate [cytosol] + Ethanesulfonate [cytosol]
   Genes: WP_062407325.1 and WP_062407327.1 and WP_062409159.1

25. Iron (II) transport via ABC system
   ATP [cytosol] + H2O [cytosol] + Fe2+ [extracellular space] => ADP [cytosol] + Fe2+ [cytosol] + H+ [cytosol] + Phosphate [cytosol]
   Genes: WP_062409248.1 or (WP_054819166.1 and WP_062409178.1 and WP_062409179.1)

26. Iron  III  dicitrate transport via ABC system
   ATP [cytosol] + H2O [cytosol] + 2 Citrate [extracellular space] + Fe3+ [extracellular space] => ADP [cytosol] + 2 Citrate [cytosol] + Fe3+ [cytosol] + H+ [cytosol] + Phosphate [cytosol]
   Genes: WP_062410703.1 and WP_062410704.1 and WP_082661046.1

27. D-fructose transport in via proton symport (periplasm)
   D-Fructose [periplasm] + H+ [periplasm] => D-Fructose [cytosol] + H+ [cytosol]
   Genes: WP_062407422.1

28. Fumarate reversible transport via symport
   Fumarate [extracellular space] + H+ [extracellular space] <=> Fumarate [cytosol] + H+ [cytosol]
   Genes: WP_054817488.1

29. D-galactose transport via ABC system, EC 3.6.3.17
   ATP [cytosol] + H2O [cytosol] + D-Galactose [extracellular space] => ADP [cytosol] + D-Galactose [cytosol] + H+ [cytosol] + Phosphate [cytosol]
   Genes: WP_054819509.1 and WP_062409527.1 and WP_062410911.1

30. D galactose transport in via proton symport
   D-Galactose [extracellular space] + H+ [extracellular space] => D-Galactose [cytosol] + H+ [cytosol]
   Genes: WP_062406262.1

31. Galactitol transport via PEP:Pyr PTS
   Phosphoenolpyruvate [cytosol] + Galactitol [extracellular space] => Galactitol 1-phosphate [cytosol] + Pyruvate [cytosol]

32. D-galacturonate transport via proton symport, reversible
   D-Galacturonate [extracellular space] + H+ [extracellular space] <=> D-Galacturonate [cytosol] + H+ [cytosol]
   Genes: WP_062407422.1 or WP_082661036.1

33. D-glucosamine transport via PEP:Pyr PTS
   Phosphoenolpyruvate [cytosol] + D-Glucosamine [extracellular space] => D-Glucosamine 6-phosphate [cytosol] + Pyruvate [cytosol]
   Genes: WP_054819201.1 and WP_062407822.1 and WP_062409874.1

34. Gamma butyrobetaine transport in via ABC system
   ATP [cytosol] + H2O [cytosol] + Gamma-butyrobetaine [extracellular space] => ADP [cytosol] + Gamma-butyrobetaine [cytosol] + H+ [cytosol] + Phosphate [cytosol]
   Genes: WP_062408193.1 and WP_062408197.1 and WP_062408199.1 and WP_062410626.1

35. D-glucose transport via ABC system, EC 3.6.3.17
   ATP [cytosol] + H2O [cytosol] + D-Glucose [extracellular space] => ADP [cytosol] + D-Glucose [cytosol] + H+ [cytosol] + Phosphate [cytosol]
   Genes: WP_054819509.1 and WP_062409527.1 and WP_062410911.1

36. D gluconate transport via proton symport
   H+ [extracellular space] + D Gluconate [extracellular space] => H+ [cytosol] + D Gluconate [cytosol]

37. D-glucose transport via PEP:Pyr PTS
   Phosphoenolpyruvate [cytosol] + D-Glucose [extracellular space] => D-Glucose 6-phosphate [cytosol] + Pyruvate [cytosol]
   Genes: WP_054819201.1 and WP_062407822.1 and WP_062409874.1

38. D-glucuronate transport via proton symport, reversible
   D-Glucuronate [extracellular space] + H+ [extracellular space] <=> D-Glucuronate [cytosol] + H+ [cytosol]
   Genes: WP_062407422.1 or WP_062408697.1 or WP_082661036.1

39. L-glutamine transport via ABC system, EC 3.6.3.21
   ATP [cytosol] + H2O [cytosol] + L-Glutamine [extracellular space] => ADP [cytosol] + L-Glutamine [cytosol] + H+ [cytosol] + Phosphate [cytosol]
   Genes: WP_054818442.1 and WP_054818444.1 and WP_062410772.1 and WP_062410773.1

40. L-glutamate transport via ABC system, EC 3.6.3.21
   ATP [cytosol] + H2O [cytosol] + L-Glutamate [extracellular space] => ADP [cytosol] + L-Glutamate [cytosol] + H+ [cytosol] + Phosphate [cytosol]
   Genes: WP_054818401.1 and WP_054818402.1

41. Glycine betaine transport via ABC system
   ATP [cytosol] + H2O [cytosol] + Glycine betaine [extracellular space] => ADP [cytosol] + Glycine betaine [cytosol] + H+ [cytosol] + Phosphate [cytosol]
   Genes: (WP_062410625.1 and WP_062410627.1) or (WP_062409389.1 and WP_062409390.1 and WP_062411005.1) or (WP_062408193.1 and WP_062408197.1 and WP_062408199.1 and WP_062410626.1)

42. Glycine betaine transport via proton symport, reversible
   Glycine betaine [extracellular space] + H+ [extracellular space] <=> Glycine betaine [cytosol] + H+ [cytosol]

43. Sn-Glycerol 3-phosphate transport via ABC system, EC 3.6.3.20
   ATP [cytosol] + H2O [cytosol] + Glycerol 3-phosphate [extracellular space] => ADP [cytosol] + Glycerol 3-phosphate [cytosol] + H+ [cytosol] + Phosphate [cytosol]
   Genes: (WP_062409864.1 and WP_062411034.1 and WP_082660878.1) or (WP_062407436.1 and WP_062410080.1 and WP_062410617.1 and WP_082660795.1)

44. Hexadecanoate transport via proton symport
   H+ [periplasm] + Hexadecanoate (n-C16:0) [periplasm] => H+ [cytosol] + Hexadecanoate (n-C16:0) [cytosol]
   Genes: WP_062411093.1

45. Hexanesulfonate transport via ABC system
   ATP [cytosol] + H2O [cytosol] + Hexanesulfonate [extracellular space] => ADP [cytosol] + H+ [cytosol] + Phosphate [cytosol] + Hexanesulfonate [cytosol]
   Genes: WP_062407325.1 and WP_062407327.1 and WP_062409159.1

46. Mercury transport
   Hg2+ [extracellular space] <=> Hg2+ [cytosol]
   Genes: WP_062407041.1

47. Isethionate transport via ABC system
   ATP [cytosol] + H2O [cytosol] + Isethionate [extracellular space] => ADP [cytosol] + H+ [cytosol] + Phosphate [cytosol] + Isethionate [cytosol]
   Genes: WP_062407325.1 and WP_062407327.1 and WP_062409159.1

48. Lactose transport via ABC system (import)
   ATP [cytosol] + H2O [cytosol] + Lactose [extracellular space] => ADP [cytosol] + H+ [cytosol] + Lactose [cytosol] + Phosphate [cytosol]
   Genes: WP_054817136.1 and WP_062406849.1 and WP_062406851.1

49. Cysteate transport via ABC system
   ATP [cytosol] + H2O [cytosol] + L-Cysteate [extracellular space] => ADP [cytosol] + H+ [cytosol] + Phosphate [cytosol] + L-Cysteate [cytosol]
   Genes: WP_062407325.1 and WP_062407327.1 and WP_062409159.1

50. L lysine transport out via proton antiport reversible
   L-Lysine [cytosol] + H+ [extracellular space] => H+ [cytosol] + L-Lysine [extracellular space]
   Genes: WP_054819537.1

51. L malate reversible transport via proton symport
   H+ [extracellular space] + L-Malate [extracellular space] <=> H+ [cytosol] + L-Malate [cytosol]
   Genes: WP_054817488.1

52. Maltose transport via ABC system, EC 3.6.3.19
   ATP [cytosol] + H2O [cytosol] + Maltose [extracellular space] => ADP [cytosol] + H+ [cytosol] + Maltose [cytosol] + Phosphate [cytosol]
   Genes: (WP_054817116.1 and WP_062406810.1 and WP_082660967.1) or (WP_054819509.1 and WP_062409527.1 and WP_062410911.1) or (WP_062407436.1 and WP_062410080.1 and WP_062410617.1 and WP_082660795.1)

53. MALTHPabc
   ATP [cytosol] + H2O [cytosol] + Maltoheptaose [extracellular space] => ADP [cytosol] + H+ [cytosol] + Maltoheptaose [cytosol] + Phosphate [cytosol]

54. Maltotriose transport via ABC system, EC 3.6.3
   ATP [cytosol] + H2O [cytosol] + Maltotriose [extracellular space] => ADP [cytosol] + H+ [cytosol] + Maltotriose [cytosol] + Phosphate [cytosol]
   Genes: WP_054819509.1 and WP_062409527.1 and WP_062410911.1

55. Melibiose transport via ABC system (import)
   ATP [cytosol] + H2O [cytosol] + Melibiose [extracellular space] => ADP [cytosol] + H+ [cytosol] + Melibiose [cytosol] + Phosphate [cytosol]
   Genes: WP_054819509.1 and WP_062409527.1 and WP_062410911.1

56. L-methionine transport via ABC system
   ATP [cytosol] + H2O [cytosol] + L-Methionine [extracellular space] => ADP [cytosol] + H+ [cytosol] + L-Methionine [cytosol] + Phosphate [cytosol]
   Genes: (WP_054817054.1 and WP_062406630.1 and WP_062411080.1) or (WP_054817054.1 and WP_062410092.1 and WP_062410257.1)

57. L methionine S oxide transport via ABC system
   ATP [cytosol] + H2O [cytosol] + L Methionine S oxide [extracellular space] => ADP [cytosol] + H+ [cytosol] + Phosphate [cytosol] + L Methionine S oxide [cytosol]
   Genes: WP_054817054.1 and WP_062406630.1 and WP_062411080.1

58. Magnesium transport in/out via permease (no H+)
   Magnesium [extracellular space] => Magnesium [cytosol]
   Genes: WP_062406417.1 or WP_062409412.1

59. Manganese transport via ABC system, EC 3.6.3.35
   ATP [cytosol] + H2O [cytosol] + Mn2+ [extracellular space] => ADP [cytosol] + H+ [cytosol] + Mn2+ [cytosol] + Phosphate [cytosol]
   Genes: WP_054818840.1 or (WP_054818825.1 and WP_062408999.1) or (WP_054817068.1 and WP_054817261.1 and WP_062406715.1 and WP_062408287.1)

60. Mannitol transport via PEP:Pyr PTS
   Phosphoenolpyruvate [cytosol] + D-Mannitol [extracellular space] => D-Mannitol 1-phosphate [cytosol] + Pyruvate [cytosol]
   Genes: (WP_054819201.1 and WP_062407823.1 and WP_062409878.1) or (WP_054819201.1 and WP_062409874.1 and WP_062409878.1)

61. Molybdate transport via ABC system, EC 3.6.3.29
   ATP [cytosol] + H2O [cytosol] + Molybdate [extracellular space] => ADP [cytosol] + H+ [cytosol] + Molybdate [cytosol] + Phosphate [cytosol]
   Genes: WP_062408380.1 and WP_062408381.1 and WP_062410916.1

62. Methanesulfonate transport via ABC system
   ATP [cytosol] + H2O [cytosol] + Methanesulfonate [extracellular space] => ADP [cytosol] + H+ [cytosol] + Methanesulfonate [cytosol] + Phosphate [cytosol]
   Genes: WP_062407325.1 and WP_062407327.1 and WP_062409159.1

63. Ammonia ireversible transport (periplasm)
   H+ [periplasm] + Ammonium [periplasm] => H+ [cytosol] + Ammonium [cytosol]
   Genes: WP_062407150.1

64. Nitrate transport in via proton symport
   H+ [extracellular space] + Nitrate [extracellular space] => H+ [cytosol] + Nitrate [cytosol]
   Genes: WP_054819706.1

65. Phosphate transport via ABC system, EC 3.6.3.27
   ATP [cytosol] + H2O [cytosol] + Phosphate [extracellular space] => ADP [cytosol] + H+ [cytosol] + 2 Phosphate [cytosol]
   Genes: WP_054819150.1

66. L-proline transport via ABC system
   ATP [cytosol] + H2O [cytosol] + L-Proline [extracellular space] => ADP [cytosol] + H+ [cytosol] + Phosphate [cytosol] + L-Proline [cytosol]
   Genes: (WP_062408714.1 and WP_062410627.1) or (WP_062410625.1 and WP_062410627.1)

67. D-ribose transport via ABC system, EC 3.6.3.17
   ATP [cytosol] + H2O [cytosol] + D-Ribose [extracellular space] => ADP [cytosol] + H+ [cytosol] + Phosphate [cytosol] + D-Ribose [cytosol]
   Genes: WP_062408310.1 and WP_062409548.1 and WP_082660823.1

68. Sulfate transport in via proton symport
   H+ [extracellular space] + Sulfate [extracellular space] => H+ [cytosol] + Sulfate [cytosol]
   Genes: WP_062409799.1 or WP_062410004.1

69. Sulfur diffusion
   Sulfur [extracellular space] <=> Sulfur [cytosol]
   Genes: none (spontaneous)

70. Sulfoacetate transport via ABC system
   ATP [cytosol] + H2O [cytosol] + Sulfoacetate [extracellular space] => ADP [cytosol] + H+ [cytosol] + Phosphate [cytosol] + Sulfoacetate [cytosol]
   Genes: WP_062407325.1 and WP_062407327.1 and WP_062409159.1

71. Taurine transport via ABC system, EC 3.6.3.36
   ATP [cytosol] + H2O [cytosol] + Taurine [extracellular space] => ADP [cytosol] + H+ [cytosol] + Phosphate [cytosol] + Taurine [cytosol]
   Genes: (WP_054817496.1 and WP_062406344.1 and WP_082660874.1) or (WP_062407325.1 and WP_062407327.1 and WP_062409159.1)

72. Uracil transport in via proton symport
   H+ [extracellular space] + Uracil [extracellular space] => H+ [cytosol] + Uracil [cytosol]
   Genes: WP_062408403.1

73. Urate permease
   H+ [extracellular space] + Urate [extracellular space] <=> H+ [cytosol] + Urate [cytosol]
   Genes: WP_062409326.1

74. Xanthine transport in via proton symport
   H+ [extracellular space] + Xanthine [extracellular space] => H+ [cytosol] + Xanthine [cytosol]
   Genes: WP_062409326.1

75. D-xylose transport via ABC system
   ATP [cytosol] + H2O [cytosol] + D-Xylose [extracellular space] => ADP [cytosol] + H+ [cytosol] + Phosphate [cytosol] + D-Xylose [cytosol]
   Genes: WP_062408150.1 and WP_062409100.1 and WP_062409323.1

76. D-xylose transport in via proton symport
   H+ [extracellular space] + D-Xylose [extracellular space] => H+ [cytosol] + D-Xylose [cytosol]
   Genes: WP_062406262.1

77. Cobalt transport via ABC system
   ATP [cytosol] + H2O [cytosol] + Co2+ [extracellular space] => ADP [cytosol] + Co2+ [cytosol] + H+ [cytosol] + Phosphate [cytosol]
   Genes: (WP_062409314.1 and WP_062409315.1) or (WP_062406581.1 and WP_062406595.1 and WP_082660609.1)

78. Cobalt (Co+2) transport via diffusion (extracellular to cytoplasm)
   Co2+ [cytosol] <=> Co2+ [extracellular space]
   Genes: WP_062409412.1

79. Zinc transport out via antiport
   Zinc [cytosol] + H+ [extracellular space] + Potassium [extracellular space] => H+ [cytosol] + Potassium [cytosol] + Zinc [extracellular space]
   Genes: WP_082660907.1

80. Zinc transport via ABC system, EC 3.6.3.5
   ATP [cytosol] + H2O [cytosol] + Zinc [extracellular space] => ADP [cytosol] + H+ [cytosol] + Phosphate [cytosol] + Zinc [cytosol]
   Genes: WP_054818840.1 or (WP_054818825.1 and WP_062408999.1) or (WP_054818825.1 and WP_054818840.1 and WP_062408999.1)

Genes: WP_062410436.1, WP_062410412.1, WP_062410640.1, WP_062411114.1, WP_062406262.1, WP_062407325.1, WP_062407327.1, WP_062409159.1, WP_062407862.1, WP_062407837.1, WP_082660907.1, WP_062410625.1, WP_062410627.1, WP_062408193.1, WP_062408197.1, WP_062408199.1, WP_062410626.1, WP_062409314.1, WP_062409315.1, WP_062406581.1, WP_062406595.1, WP_082660609.1, WP_062409412.1, WP_062406334.1, WP_082660583.1, WP_062410020.1, WP_062409459.1, WP_082660844.1, WP_062409248.1, WP_054819166.1, WP_062409178.1, WP_062409179.1, WP_062410703.1, WP_062410704.1, WP_082661046.1, WP_062407422.1, WP_054817488.1, WP_054819509.1, WP_062409527.1, WP_062410911.1, WP_082661036.1, WP_054819201.1, WP_062407822.1, WP_062409874.1, WP_062408697.1, WP_054818442.1, WP_054818444.1, WP_062410772.1, WP_062410773.1, WP_054818401.1, WP_054818402.1, WP_062409389.1, WP_062409390.1, WP_062411005.1, WP_062409864.1, WP_062411034.1, WP_082660878.1, WP_062407436.1, WP_062410080.1, WP_062410617.1, WP_082660795.1, WP_062411093.1, WP_062407041.1, WP_054817136.1, WP_062406849.1, WP_062406851.1, WP_054819537.1, WP_054817116.1, WP_062406810.1, WP_082660967.1, WP_054817054.1, WP_062406630.1, WP_062411080.1, WP_062410092.1, WP_062410257.1, WP_062406417.1, WP_054818840.1, WP_054818825.1, WP_062408999.1, WP_054817068.1, WP_054817261.1, WP_062406715.1, WP_062408287.1, WP_062407823.1, WP_062409878.1, WP_062408380.1, WP_062408381.1, WP_062410916.1, WP_062407150.1, WP_054819706.1, WP_054819150.1, WP_062408714.1, WP_062408310.1, WP_062409548.1, WP_082660823.1, WP_062409799.1, WP_062410004.1, WP_054817496.1, WP_062406344.1, WP_082660874.1, WP_062408403.1, WP_062409326.1, WP_062408150.1, WP_062409100.1, WP_062409323.1

Subsystem: Transport